# Massilia sp. W12

Carbohydrate-active enzymes of this genome, by CAZy family (locus or protein name [GenBank protein]).
Taxonomy ID: 3126507
Lineage: cellular organisms; Bacteria; Pseudomonadati; Pseudomonadota; Betaproteobacteria; Burkholderiales; Oxalobacteraceae; Telluria group; Massilia; unclassified Massilia
Glycoside Hydrolases (GH) in 30 proteins; GlycosylTransferases (GT) in 38 proteins; Polysaccharide Lyases (PL) in 2 proteins; Carbohydrate Esterases (CE) in 3 proteins; Auxiliary Activitys (AA) in 1 proteins; Carbohydrate-Binding Modules (CBM) in 18 proteins

GH1 (1): V8J88_05670 [WXG37821.1]
GH3 (2): V8J88_07425 [WXG38150.1]; V8J88_07360 (NagZ) [WXG38139.1]
GH13 (3): V8J88_11660 (PulA) [WXG38951.1]; V8J88_12960 [WXG34405.1]; V8J88_12990 [WXG34411.1]
GH13+CBM20 (1): V8J88_11650 [WXG38949.1]
GH18 (1): V8J88_05630 [WXG37813.1]
GH23 (4): V8J88_20620 [WXG35849.1]; V8J88_07965 [WXG38250.1]; V8J88_15970 [WXG34979.1]; V8J88_03010 [WXG37320.1]
GH23+CBM50+CBM50 (1): V8J88_14780 [WXG34758.1]
GH73 (1): V8J88_06100 (FlgJ) [WXG37907.1]
GH81 (1): V8J88_05640 [WXG37815.1]
GH102 (1): V8J88_02305 [WXG37192.1]
GH103 (1): V8J88_15290 (MltB) [WXG34853.1]
GH104 (1): V8J88_21030 [WXG35925.1]
GH108 (1): V8J88_01210 [WXG36981.1]
GH109 (1): V8J88_10155 [WXG38664.1]
GH148 (1): V8J88_13095 [WXG34432.1]
GHnc (2): V8J88_07285 (MltG) [WXG38125.1]; V8J88_16975 [WXG35162.1]
GT1 (1): V8J88_17205 [WXG35205.1]
GT2 (10): V8J88_14340 [WXG34674.1]; V8J88_02440 [WXG37217.1]; V8J88_11735 [WXG38966.1]; V8J88_19480 [WXG35634.1]; V8J88_21755 [WXG36061.1]; V8J88_08870 [WXG38423.1]; V8J88_10015 [WXG38639.1]; V8J88_11900 [WXG38997.1]; V8J88_11895 [WXG38996.1]; V8J88_19485 [WXG35635.1]
GT4 (7): V8J88_00925 [WXG36928.1]; V8J88_13090 (fragment) [WXG34431.1]; V8J88_00920 [WXG36927.1]; V8J88_11975 [WXG39011.1]; V8J88_11885 [WXG38994.1]; V8J88_13105 [WXG34434.1]; V8J88_13075 [WXG34428.1]
GT4+GT4 (1): V8J88_19785 [WXG35694.1]
GT9 (3): V8J88_18675 [WXG35483.1]; V8J88_18690 (WaaF) [WXG35486.1]; V8J88_01645 (WaaC) [WXG37065.1]
GT19 (1): V8J88_07245 (LpxB) [WXG38117.1]
GT25 (1): V8J88_07470 [WXG38159.1]
GT28 (1): V8J88_16855 (MurG) [WXG35140.1]
GT30 (1): V8J88_01650 (WaaA) [WXG37066.1]
GT41 (1): V8J88_11035 [WXG38832.1]
GT51 (4): V8J88_08305 (PbpC) [WXG38317.1]; V8J88_20445 [WXG35816.1]; V8J88_19250 [WXG39166.1]; V8J88_23300 (MtgA) [WXG36350.1]
GT60 (1): V8J88_03385 [WXG37393.1]
GT83 (1): V8J88_11720 [WXG38963.1]
GT104 (1): V8J88_07080 (EarP) [WXG38085.1]
GT119 (2): V8J88_16980 (RodA) [WXG35163.1]; V8J88_16860 (FtsW) [WXG39149.1]
GT121 (1): V8J88_18680 [WXG35484.1]
GTnc (1): V8J88_14335 [WXG34673.1]
PL12 (1): V8J88_13085 [WXG34430.1]
PLnc (1): V8J88_18425 [WXG35437.1]
CE4 (1): V8J88_07415 (PuuE) [WXG38148.1]
CE9 (1): V8J88_07385 (NagA) [WXG38143.1]
CE11 (1): V8J88_19685 (LpxC) (fragment) [WXG35674.1]
AA10+CBM73 (1): V8J88_09870 [WXG38611.1]
CBM5+CBM73+GH18 (3): V8J88_06870 [WXG38052.1]; V8J88_06850 [WXG38048.1]; V8J88_06860 [WXG38050.1]
CBM5+CBM73+GH19 (1): V8J88_06865 [WXG38051.1]
CBM13+GH16 (1): V8J88_06310 [WXG37948.1]
CBM41 (1): V8J88_11655 [WXG38950.1]
CBM48+GH13 (1): V8J88_11600 [WXG38939.1]
CBM50 (3): V8J88_02775 [WXG37277.1]; V8J88_17340 [WXG35228.1]; V8J88_18745 [WXG35497.1]
CBM56+CBM56+CBM56+CBM56+GH64 (1): V8J88_05695 [WXG37826.1]